Malonyl-CoA biosynthesis in Nonlabens agnitus

Class: Lipid metabolism. Proteins placed by automatic annotation (unreviewed entries).

Sub-pathway: malonyl-CoA from acetyl-CoA
Step 1 of 1: biotin carboxylase (EC 6.3.4.14). Genes: BST86_11775 (A0A2S9WW64)
  N(6)-biotinyl-L-lysyl-[protein] + hydrogencarbonate + ATP = N(6)-carboxybiotinyl-L-lysyl-[protein] + ADP + phosphate + H(+) [RHEA:13501]
Step 1 of 1: acetyl-CoA carboxytransferase (EC 2.1.3.15). Genes: accA (BST86_01250, A0A2S9WQN6), accD (BST86_10055, A0A2S9WVE2)
  N(6)-carboxybiotinyl-L-lysyl-[protein] + acetyl-CoA = N(6)-biotinyl-L-lysyl-[protein] + malonyl-CoA [RHEA:54728]
